Biotin metabolism - Phycicoccus sp. HDW14
KEGG pathway phw00780
Organism: Phycicoccus sp. HDW14 (Prokaryotes > Bacteria > Actinomycetota > Phycicoccus)
Projected from a reference pathway through KEGG orthologs, so not all of it need apply to this organism.
Class: Metabolism > Metabolism of cofactors and vitamins

[Biotin biosynthesis, pimeloyl-ACP/CoA => biotin (module M00123, partly present)]
1. Pimeloyl-[acyl-carrier protein] => 8-Amino-7-oxononanoate. Reaction R10124. No gene is listed for this step.
2. New starting compound: Pimeloyl-CoA => 8-Amino-7-oxononanoate. Reaction R03210. No gene is listed for this step.
3. 8-Amino-7-oxononanoate => 7,8-Diaminononanoate. S-Adenosyl-L-methionine + 8-Amino-7-oxononanoate <=> S-Adenosyl-4-methylthio-2-oxobutanoate + 7,8-Diaminononanoate (R03231, EC 2.6.1.62). Catalysed by adenosylmethionine---8-amino-7-oxononanoate aminotransferase: G7075_15525.
4. 7,8-Diaminononanoate => Dethiobiotin. ATP + 7,8-Diaminononanoate + CO2 <=> ADP + Orthophosphate + Dethiobiotin (R03182, EC 6.3.3.3). Catalysed by dethiobiotin synthetase: bioD (G7075_15555).
5. Dethiobiotin => Biotin. Dethiobiotin + Sulfur donor + 2 S-Adenosyl-L-methionine + 2 e- + 2 H+ <=> Biotin + 2 L-Methionine + 2 5'-Deoxyadenosine (R01078, EC 2.8.1.6). Catalysed by biotin synthase: bioB (G7075_15505).

[Further reactions]
* Malonyl-[acp] methyl ester => 3-Ketoglutaryl-[acp] methyl ester. Malonyl-[acp] methyl ester + Malonyl-[acyl-carrier protein] <=> 3-Ketoglutaryl-[acp] methyl ester + CO2 + Acyl-carrier protein (R10115, EC 2.3.1.179). Catalysed by 3-oxoacyl-[acyl-carrier-protein] synthase II: fabF (G7075_08200).
* 3-Ketoglutaryl-[acp] methyl ester => 3-Hydroxyglutaryl-[acp] methyl ester. 3-Ketoglutaryl-[acp] methyl ester + NADPH + H+ <=> 3-Hydroxyglutaryl-[acp] methyl ester + NADP+ (R10116, EC 1.1.1.100). Catalysed by 3-oxoacyl-[acyl-carrier protein] reductase: G7075_06010, G7075_06805, G7075_09495, G7075_13085, G7075_17210.
* Glutaryl-[acp] methyl ester => 3-Ketopimeloyl-[acp] methyl ester. Glutaryl-[acp] methyl ester + Malonyl-[acyl-carrier protein] <=> 3-Ketopimeloyl-[acp] methyl ester + CO2 + Acyl-carrier protein (R10119, EC 2.3.1.179). Catalysed by 3-oxoacyl-[acyl-carrier-protein] synthase II: fabF.
* 3-Ketopimeloyl-[acp] methyl ester => 3-Hydroxypimeloyl-[acp] methyl ester. 3-Ketopimeloyl-[acp] methyl ester + NADPH + H+ <=> 3-Hydroxypimeloyl-[acp] methyl ester + NADP+ (R10120, EC 1.1.1.100). Catalysed by 3-oxoacyl-[acyl-carrier protein] reductase: G7075_06010, G7075_06805, G7075_09495, G7075_13085, G7075_17210.
* 8-Amino-7-(carboxyamino)nonanoate => Dethiobiotin. 8-Amino-7-(carboxyamino)nonanoate + ATP <=> Dethiobiotin + ADP + Orthophosphate (R12934, EC 6.3.3.3). Catalysed by dethiobiotin synthetase: bioD.
* Biotin => Biotinyl-5'-AMP. ATP + Biotin <=> Diphosphate + Biotinyl-5'-AMP (R01074, EC 6.3.4.15). Catalysed by BirA family transcriptional regulator, biotin operon repressor / biotin---[acetyl-CoA-carboxylase] ligase: G7075_10730.
* Biotinyl-5'-AMP => Holo-[carboxylase]. Biotinyl-5'-AMP + Apo-[carboxylase] <=> AMP + Holo-[carboxylase] (R05145, EC 6.3.4.15). Catalysed by BirA family transcriptional regulator, biotin operon repressor / biotin---[acetyl-CoA-carboxylase] ligase: G7075_10730.
